# Lipid metabolism > glycerolipid biosynthesis > cardiolipin > cardiolipin deacylase

Organism: Davidia involucrata
Source: MapMan bin assignment (PLAZA 5.0)

Genes assigned to this bin (2):
- Dinv31815
- Dinv39491

Identifier: 5.2.8.2
Parent bin: Lipid metabolism > glycerolipid biosynthesis > cardiolipin
